# C5-Branched dibasic acid metabolism - Beggiatoa leptomitoformis
KEGG pathway blep00660
Organism: Beggiatoa leptomitoformis (Prokaryotes > Bacteria > other Gammaproteobacteria > Beggiatoa)
The steps and any description are KEGG's general ones. This genome's genes are matched to them by orthology.
Class: Metabolism > Carbohydrate metabolism

## Isoleucine biosynthesis, pyruvate => 2-oxobutanoate (module M00535, complete in this genome)
1) Pyruvate => (R)-2-Methylmalate. Acetyl-CoA + Pyruvate + H2O <=> (R)-2-Methylmalate + CoA (R07399, EC 2.3.3.21). Catalysed by (R)-citramalate synthase: AL038_13250.
2) (R)-2-Methylmalate <=> 2-Methylmaleate. (R)-2-Methylmalate <=> 2-Methylmaleate + H2O (R03896, EC 4.2.1.35). Catalysed by 3-isopropylmalate/(R)-2-methylmalate dehydratase large subunit: leuC (AL038_07590); 3-isopropylmalate/(R)-2-methylmalate dehydratase small subunit: leuD (AL038_06150).
3) 2-Methylmaleate <=> D-erythro-3-Methylmalate. 2-Methylmaleate + H2O <=> D-erythro-3-Methylmalate (R03898, EC 4.2.1.35). Catalysed by 3-isopropylmalate/(R)-2-methylmalate dehydratase large subunit: leuC; 3-isopropylmalate/(R)-2-methylmalate dehydratase small subunit: leuD.
4) D-erythro-3-Methylmalate <=> 2-Oxobutanoate. 2-Oxobutanoate + CO2 + NADH + H+ <=> D-erythro-3-Methylmalate + NAD+ (R00994, EC 1.1.1.85). Catalysed by 3-isopropylmalate dehydrogenase: leuB (AL038_06145).

## Further reactions
Pyruvate => (S)-2-Acetolactate. (S)-2-Acetolactate + CO2 <=> 2 Pyruvate (R00226, EC 2.2.1.6). Catalysed by acetolactate synthase I/II/III large subunit: AL038_07245, AL038_14910; acetolactate synthase I/III small subunit: ilvN (AL038_14915).
Propanoyl-CoA + Glyoxylate <=> L-erythro-3-Methylmalyl-CoA (R00934, EC 4.1.3.24). Catalysed by malyl-CoA/(S)-citramalyl-CoA lyase: AL038_08990.
Itaconate <=> Itaconyl-CoA. ATP + Itaconate + CoA <=> ADP + Orthophosphate + Itaconyl-CoA (R02404, EC 6.2.1.5). Catalysed by succinyl-CoA synthetase alpha subunit: sucD (AL038_16370); succinyl-CoA synthetase beta subunit: sucC (AL038_16365).
(3S)-Citramalyl-CoA <=> Pyruvate. (3S)-Citramalyl-CoA <=> Acetyl-CoA + Pyruvate (R00237, EC 4.1.3.25). Catalysed by malyl-CoA/(S)-citramalyl-CoA lyase: AL038_08990.

## Modules complete in this genome
Isoleucine biosynthesis, pyruvate => 2-oxobutanoate (M00535)
